Glycerophospholipid metabolism in Paraburkholderia fungorum
Subsystem of Paraburkholderia_fungorum_MAG_01__testmultiplegenomes_RAST_fbamodel_SEED_model (TheMEMOLab/SalmonMicrobialGenomeAtlas_SMGA), a genome-scale metabolic model of Paraburkholderia fungorum. It holds 5 reactions and 3 genes.
The model file names no subsystems; reactions are grouped by the subsystem or pathway that their identifiers have in BiGG, VMH, KEGG or MetaCyc, so a group may be only a fragment of its pathway.

- H2O + Glycerophosphocholine → H+ + Glycerol-3-phosphate + Choline in the cytosol_0. sn-Glycero-3-phosphocholine glycerophosphohydrolase (EC 3.1.4.2, 3.1.4.46), encoded by Paraburkholderia_fungorum_MAG_01__testmultiplegenomes.RAST.CDS.2399.
- NADP + Glycerol-3-phosphate ⇌ NADPH + H+ + Glycerone-phosphate in the cytosol_0. sn-Glycerol-3-phosphate:NADP+ 2-oxidoreductase (EC 1.1.1.94), encoded by Paraburkholderia_fungorum_MAG_01__testmultiplegenomes.RAST.CDS.2373.
- NAD + Glycerol-3-phosphate ⇌ NADH + H+ + Glycerone-phosphate in the cytosol_0. sn-Glycerol-3-phosphate:NAD+ 2-oxidoreductase (EC 1.1.1.8, 1.1.1.94), encoded by Paraburkholderia_fungorum_MAG_01__testmultiplegenomes.RAST.CDS.2373.
- FAD + H+ + Glycerol-3-phosphate ⇌ Glycerone-phosphate + FADH2 in the cytosol_0. sn-Glycerol-3-phosphate:(acceptor) 2-oxidoreductase (EC 1.1.5.3, 1.1.99.5), encoded by Paraburkholderia_fungorum_MAG_01__testmultiplegenomes.RAST.CDS.2127.
- H2O + Glycerophosphoethanolamine → H+ + Glycerol-3-phosphate + Aminoethanol in the cytosol_0. sn-Glycero-3-phosphoethanolamine glycerophosphohydrolase (EC 3.1.4.2, 3.1.4.46), encoded by Paraburkholderia_fungorum_MAG_01__testmultiplegenomes.RAST.CDS.2399.

Genes: Paraburkholderia_fungorum_MAG_01__testmultiplegenomes.RAST.CDS.2373, Paraburkholderia_fungorum_MAG_01__testmultiplegenomes.RAST.CDS.2127, Paraburkholderia_fungorum_MAG_01__testmultiplegenomes.RAST.CDS.2399